Spermidine biosynthesis in Cognatilysobacter lacus

Class: Amine and polyamine biosynthesis. Proteins placed by automatic annotation (unreviewed entries).

Sub-pathway: spermidine from putrescine
Step 1 of 1: spermidine synthase (EC 2.5.1.16). Genes: speE (FW784_07210, A0A5D8Z4N1)
  S-adenosyl 3-(methylsulfanyl)propylamine + putrescine = S-methyl-5'-thioadenosine + spermidine + H(+) [RHEA:12721]
